Heme biosynthesis in Simkaniaceae bacterium

Genome GCA_018399055.1 (Chlamydiota); 11 of 14 orthologous groups present.

- GlnS, Glutamyl-tRNA synthetase (COG0008; EC 6.1.1.17): KFB95_09905 (QVL55600.1, 499 aa)
  tRNA(Glu) + L-glutamate + ATP = L-glutamyl-tRNA(Glu) + AMP + diphosphate
- HemA, Glutamyl-tRNA reductase (COG0373; EC 1.2.1.70): KFB95_06935 (QVL55045.1, 184 aa), KFB95_08955 (QVL55422.1, 323 aa)
  (S)-4-amino-5-oxopentanoate + tRNA(Glu) + NADP(+) = L-glutamyl-tRNA(Glu) + NADPH + H(+)
- HemL, Glutamate-1-semialdehyde aminotransferase (COG0001; EC 5.4.3.8): KFB95_06325 (QVL56583.1, 433 aa)
  (S)-4-amino-5-oxopentanoate = 5-aminolevulinate
- HemB, Delta-aminolevulinic acid dehydratase (porphobilinogen synthase) (COG0113; EC 4.2.1.24): KFB95_01630 (QVL55932.1, 326 aa)
  2 5-aminolevulinate = porphobilinogen + 2 H2O + H(+)
- HemC, Porphobilinogen deaminase (COG0181; EC 2.5.1.61): KFB95_02645 (QVL56121.1, 418 aa)
  4 porphobilinogen + H2O = hydroxymethylbilane + 4 NH4(+)
- HemD, Uroporphyrinogen-III synthase (COG1587; EC 4.2.1.75): KFB95_02645 (QVL56121.1, 418 aa)
  hydroxymethylbilane = uroporphyrinogen III + H2O
- HemE, Uroporphyrinogen-III decarboxylase (COG0407; EC 4.1.1.37): KFB95_02585 (QVL56110.1, 346 aa)
  uroporphyrinogen III + 4 H(+) = coproporphyrinogen III + 4 CO2
- HemF, Coproporphyrinogen III oxidase, oxygen-dependent (COG0408; EC 1.3.3.3): KFB95_02590 (QVL56111.1, 264 aa)
  coproporphyrinogen III + O2 + 2 H(+) = protoporphyrinogen IX + 2 CO2 + 2 H2O
- HemN, Coproporphyrinogen III oxidase, SAM-dependent (COG0635; EC 1.3.98.3): KFB95_06220 (QVL54912.1, 364 aa)
  coproporphyrinogen III + 2 S-adenosyl-L-methionine = protoporphyrinogen IX + 2 5'-deoxyadenosine + 2 L-methionine + 2 CO2
- HemY, Protoporphyrinogen IX oxidase (COG1232; EC 1.3.3.4): KFB95_02600 (QVL56113.1, 393 aa)
  protoporphyrinogen IX + 3 O2 = protoporphyrin IX + 3 H2O2
- HemH, Protoheme ferro-lyase (ferrochelatase) (COG0276; EC 4.99.1.1): KFB95_06660 (QVL54994.1, 343 aa)
Not found in this genome: FldA (COG0716), HemJ (COG1981), CysG2 (COG1648)
